Phenylalanine, tyrosine and tryptophan biosynthesis in Oceanimonas sp. (strain GK1)
Subsystem of Path2Models BMID000000141994, a genome-scale metabolic model of Oceanimonas sp. (strain GK1). It holds 33 reactions and 42 genes.
The model assigns no subsystems; reactions are grouped by the KEGG pathway of their KEGG reaction, so a group may be only a fragment of its pathway. Arrows are two-way because the pipeline did not curate directions.

reaction | equation | compartment | EC | gene rule | PMID
MNXR5139_i: L-serine hydro-lyase [adding 1-C-(indol-3-yl)glycerol 3-phosphate; L-tryptophan and glyceraldehyde-3-phosphate-forming] | H2O + D-glyceraldehyde 3-phosphate + L-tryptophan zwitterion <=> L-serine + (1S,2R)-1-C-(indol-3-yl)glycerol 3-phosphate(2-) | intracellular | 4.2.1.20 | GU3_02985 or GU3_12590 or GU3_12595 or MetaCyc_GI6E_618_MONOMER or MetaCyc_GI6E_2619_MONOMER | -
MNXR5141_i: (1S,2R)-1-C-(indol-3-yl)glycerol 3-phosphate D-glyceraldehyde-3-phosphate-lyase | indole + D-glyceraldehyde 3-phosphate <=> (1S,2R)-1-C-(indol-3-yl)glycerol 3-phosphate(2-) | intracellular | 4.1.2.8, 4.2.1.20 | GU3_12595 or MetaCyc_GI6E_618_MONOMER or MetaCyc_GI6E_2619_MONOMER | -
MNXR3091_i: 1-(2-Carboxyphenylamino)-1-deoxy-D-ribulose-5-phosphate carboxy-lyase(cyclizing) | H(+) + 1-(2-carboxylatophenylamino)-1-deoxy-D-ribulose 5-phosphate(3-) <=> CO(2) + H2O + (1S,2R)-1-C-(indol-3-yl)glycerol 3-phosphate(2-) | intracellular | 4.1.1.48 | GU3_12585 or MetaCyc_GI6E_2618_MONOMER | -
MNXR4404_i: prephenate hydro-lyase (decarboxylating; phenylpyruvate-forming) | H(+) + prephenate <=> CO(2) + H2O + keto-phenylpyruvate | intracellular | 1.3.1.12, 4.2.1.51, 4.2.1.91 | GU3_06740 or MetaCyc_GI6E_1414_MONOMER | -
MNXR8552_i: L-arogenate hydro-lyase (decarboxylating; L-phenylalanine-forming) | H(+) + L-arogenate(1-) <=> CO(2) + H2O + L-phenylalanine | intracellular | 4.2.1.51, 4.2.1.91 | GU3_06740 | -
MNXR4402_i: Prephenate:NAD+ oxidoreductase(decarboxylating) | prephenate + NAD(+) <=> NADH(2-) + CO(2) + 3-(4-hydroxyphenyl)pyruvate | intracellular | 1.3.1.12, 1.3.1.43, 1.3.1.52 | GU3_13170 or MetaCyc_GI6E_2734_MONOMER | -
MNXR32524_i: L-tyrosine:2-oxoglutarate aminotransferase | 2-oxoglutarate + L-tyrosine zwitterion <=> 3-(4-hydroxyphenyl)pyruvate + L-glutamate | intracellular | 2.6.1.1, 2.6.1.5, 2.6.1.57, 2.6.1.9 | GU3_10005 or GU3_11280 or GU3_10435 | -
MNXR4403_i: Prephenate:NADP+ oxidoreductase(decarboxylating) | CO(2) + 3-(4-hydroxyphenyl)pyruvate + NADPH <=> NADP(+) + prephenate | intracellular | 1.3.1.13, 1.3.1.43 | GU3_13170 or MetaCyc_GI6E_2734_MONOMER | -
MNXR55917_i: Shikimate:NADP+ 3-oxidoreductase | H(+) + NADPH + 3-Dehydroshikimate <=> NADP(+) + shikimate | intracellular | 1.1.1.25, 1.1.1.282 | GU3_00020 or MetaCyc_GI6E_4_MONOMER | -
MNXR4842_i: ATP:shikimate 3-phosphotransferase | H(+) + 3-phosphoshikimate + ADP <=> ATP + shikimate | intracellular | 2.7.1.71 | GU3_14940 or MetaCyc_GI6E_3091_MONOMER | -
MNXR59365_i: Shikimate:pyrroloquinoline-quinone 3-oxidoreductase | 3-Dehydroshikimate + pyrroloquinoline quinol(3-) <=> pyrroloquinoline quinone + shikimate | intracellular | 1.1.5.8, 1.1.99.25 | GU3_00020 | -
MNXR56274_i: shikimate:NAD+ 3-oxidoreductase | H(+) + NADH(2-) + 3-Dehydroshikimate <=> shikimate + NAD(+) | intracellular | 1.1.1.-, 1.1.1.25, 1.1.1.282 | GU3_00020 | -
MNXR7121_i: L-phenylalanine:NAD+ oxidoreductase (deaminating) | H2O + NAD(+) + L-phenylalanine <=> H(+) + NADH(2-) + NH4(+) + keto-phenylpyruvate | intracellular | 1.4.1.20, 1.4.1.9 | GU3_10005 or GU3_10435 or GU3_11280 | -
MNXR729_i: chorismate pyruvate-lyase (amino-accepting; anthranilate-forming) | H(+) + anthranilate + H2O + pyruvate <=> NH4(+) + chorismate(2-) | intracellular | 4.1.3.27 | GU3_12570 or GU3_12575 | -
MNXR1160_i: 5-O-(1-Carboxyvinyl)-3-phosphoshikimate phosphate-lyase (chorismate-forming) | chorismate(2-) + phosphate <=> 5-O-(1-carboxylatovinyl)-3-phosphonatoshikimate | intracellular | 4.2.3.5 | GU3_10830 or MetaCyc_GI6E_2248_MONOMER | -
MNXR4464_i: Phosphoenolpyruvate:3-phosphoshikimate 5-O-(1-carboxyvinyl)-transferase | 3-phosphoshikimate + phosphoenolpyruvate <=> 5-O-(1-carboxylatovinyl)-3-phosphonatoshikimate + phosphate | intracellular | 2.5.1.19 | GU3_11275 or MetaCyc_GI6E_2342_MONOMER | -
MNXR32743_i: Chorismate pyruvate-lyase (amino-accepting) | H(+) + anthranilate + pyruvate + L-glutamate <=> chorismate(2-) + L-glutamine zwitterion | intracellular | 4.1.3.27 | GU3_12570 or GU3_12575 or MetaCyc_GI6E_681_MONOMER or MetaCyc_GI6E_2615_MONOMER or MetaCyc_GI6E_2616_MONOMER | -
MNXR1159_i: Chorismate pyruvatemutase | chorismate(2-) <=> prephenate | intracellular | 5.4.99.5 | GU3_06740 or GU3_13170 or MetaCyc_GI6E_2734_MONOMER | -
MNXR8691_i: L-arogenate:2-oxoglutarate aminotransferase | oxaloacetate + L-arogenate(1-) <=> L-aspartate(1-) + prephenate | intracellular | 2.6.1.57, 2.6.1.78 | GU3_10435 | -
MNXR33976_i: L-arogenate:2-oxoglutarate aminotransferase | 2-oxoglutarate + L-arogenate(1-) <=> prephenate + L-glutamate | intracellular | 2.6.1.79 | GU3_10435 | -
MNXR32168_i: L-Phenylalanine:2-oxoglutarate aminotransferase | 2-oxoglutarate + L-phenylalanine <=> keto-phenylpyruvate + L-glutamate | intracellular | 2.6.1.1, 2.6.1.24, 2.6.1.42, 2.6.1.5, 2.6.1.57, 2.6.1.58, 2.6.1.60, 2.6.1.7, 2.6.1.9 | GU3_10435 or GU3_10005 or GU3_11280 or MetaCyc_GI6E_2169_MONOMER | -
MNXR10200_i: L-Phenylalanine:oxygen oxidoreductase (deaminating) | H2O + dioxygen + L-phenylalanine <=> NH4(+) + keto-phenylpyruvate + hydrogen peroxide | intracellular | 1.4.3.2 | GU3_10005 or GU3_10435 or GU3_11280 | -
MNXR14134_i: L-Tyrosine:oxygen oxidoreductase (deaminating) | H(+) + H2O + dioxygen + L-tyrosine zwitterion <=> H(+) + NH4(+) + 3-(4-hydroxyphenyl)pyruvate + hydrogen peroxide | intracellular | 1.4.3.2 | GU3_10005 or GU3_10435 or GU3_11280 | -
MNXR18726_i: L-tyrosine:pyruvate aminotransferase | pyruvate + L-tyrosine zwitterion <=> 3-(4-hydroxyphenyl)pyruvate + L-alanine zwitterion | intracellular | 2.6.1.58 | GU3_10005 or GU3_10435 or GU3_11280 | -
MNXR8072_i: L-phenylalanine:pyruvate aminotransferase | pyruvate + L-phenylalanine <=> keto-phenylpyruvate + L-alanine zwitterion | intracellular | 2.6.1.58 | GU3_10005 or GU3_10435 or GU3_11280 | -
MNXR4243_i: L-Phenylalanine,tetrahydrobiopterin:oxygen oxidoreductase (4-hydroxylating) | 5,6,7,8-tetrahydrobiopterin + dioxygen + L-phenylalanine <=> H2O + D-erythro-7,8-dihydrobiopterin + L-tyrosine zwitterion | intracellular | 1.14.16.1 | GU3_14495 | -
MNXR5140_i: L-serine hydro-lyase (adding indole; L-tryptophan-forming) | H2O + L-tryptophan zwitterion <=> indole + L-serine | intracellular | 4.2.1.122, 4.2.1.20 | GU3_02985 or GU3_12590 or GU3_12595 or MetaCyc_GI6E_618_MONOMER or MetaCyc_GI6E_2619_MONOMER | -
MNXR1486_i: Phosphoenolpyruvate:D-erythrose-4-phosphate C-(1-carboxyvinyl)transferase (phosphate hydrolysing, 2-carboxy-2-oxoethyl-forming) | H2O + D-erythrose 4-phosphate(2-) + phosphoenolpyruvate <=> 7-phospho-2-dehydro-3-deoxy-D-arabino-heptonate + phosphate | intracellular | 2.5.1.54, 4.1.2.15 | GU3_06095 or GU3_08260 or GU3_13175 or MetaCyc_GI6E_1279_MONOMER or MetaCyc_GI6E_1414_MONOMER or MetaCyc_GI6E_1723_MONOMER or MetaCyc_GI6E_2735_MONOMER | -
MNXR1594_i: 2-Dehydro-3-deoxy-D-arabino-heptonate 7-phosphate phosphate-lyase (cyclyzing) | (-)-3-dehydroquinate + phosphate <=> 7-phospho-2-dehydro-3-deoxy-D-arabino-heptonate | intracellular | 4.2.3.4, 4.6.1.3 | GU3_14935 or MetaCyc_GI6E_3090_MONOMER | -
MNXR55047_i: N-(5-Phospho-D-ribosyl)anthranilate:pyrophosphate phosphoribosyl-transferase | anthranilate + 5-phosphoribosyl diphosphate <=> diphosphate(3-) + N-(5-phosphonato-beta-D-ribosyl)anthranilate | intracellular | 2.4.2.18 | GU3_12580 or MetaCyc_GI6E_2617_MONOMER | -
MNXR4422_i: N-(5-Phospho-beta-D-ribosyl)anthranilate ketol-isomerase | N-(5-phosphonato-beta-D-ribosyl)anthranilate <=> 1-(2-carboxylatophenylamino)-1-deoxy-D-ribulose 5-phosphate(3-) | intracellular | 5.3.1.24 | GU3_12585 or MetaCyc_GI6E_2618_MONOMER | -
MNXR55233_i: 3-Dehydroquinate hydro-lyase | H2O + 3-Dehydroshikimate <=> (-)-3-dehydroquinate | intracellular | 4.2.1.10 | GU3_05700 or MetaCyc_GI6E_1200_MONOMER | -
MNXR55234_i: 3-dehydroshikimate hydro-lyase | 3-Dehydroshikimate <=> H2O + 3,4-dihydroxybenzoate | intracellular | 4.2.1.118 | GU3_03580 | -

Genes: GU3_02985, GU3_12590, GU3_12595, MetaCyc_GI6E_618_MONOMER, MetaCyc_GI6E_2619_MONOMER, GU3_10005, GU3_11280, GU3_10435, MetaCyc_GI6E_2169_MONOMER, GU3_14495, GU3_06095, GU3_08260, GU3_13175, MetaCyc_GI6E_1279_MONOMER, MetaCyc_GI6E_1414_MONOMER, MetaCyc_GI6E_1723_MONOMER, MetaCyc_GI6E_2735_MONOMER, GU3_10830, MetaCyc_GI6E_2248_MONOMER, GU3_12585, MetaCyc_GI6E_2618_MONOMER, GU3_12580, MetaCyc_GI6E_2617_MONOMER, GU3_12570, GU3_12575, MetaCyc_GI6E_681_MONOMER, MetaCyc_GI6E_2615_MONOMER, MetaCyc_GI6E_2616_MONOMER, GU3_06740, GU3_13170, MetaCyc_GI6E_2734_MONOMER, GU3_11275, MetaCyc_GI6E_2342_MONOMER, GU3_14940, MetaCyc_GI6E_3091_MONOMER, GU3_00020, MetaCyc_GI6E_4_MONOMER, GU3_05700, MetaCyc_GI6E_1200_MONOMER, GU3_14935, MetaCyc_GI6E_3090_MONOMER, GU3_03580